L-proline degradation into L-glutamate in Vreelandella nigrificans

Class: Amino-acid degradation. Proteins placed by automatic annotation (unreviewed entries).

Sub-pathway: L-glutamate from L-proline
Step 2 of 2: L-glutamate gamma-semialdehyde dehydrogenase (EC 1.2.1.88); proline dehydrogenase (EC 1.5.5.2). Genes: CPA45_10515 (A0A2A4HN39), CPA45_10525 (A0A2A4HN55)
  L-glutamate 5-semialdehyde + NAD(+) + H2O = L-glutamate + NADH + 2 H(+) [RHEA:30235]
  L-proline + a quinone = (S)-1-pyrroline-5-carboxylate + a quinol + H(+) [RHEA:23784]
